Organism: Alkalicoccus daliensis. Proteins placed by automatic annotation (unreviewed entries).

Member: ribonucleoside-diphosphate reductase (EC 1.17.4.1). Genes: SAMN04488053_10360 (A0A1H0DRL8), SAMN04488053_10361 (A0A1H0DS16)
  a 2'-deoxyribonucleoside 5'-diphosphate + [thioredoxin]-disulfide + H2O = a ribonucleoside 5'-diphosphate + [thioredoxin]-dithiol [RHEA:23252]

Pathway: DNA replication (genetic information processing) in Alkalicoccus daliensis.
